A KEGG organism pathway
Organism: Hymenobacter sublimis (Prokaryotes > Bacteria > Bacteroidota > Hymenobacter)
The steps and any description are KEGG's general ones. This genome's genes are matched to them by orthology.
Only part of this genome's gene assignments is listed here.

Reactions
epsilon-Caprolactone => 6-Hydroxyhexanoic acid. epsilon-Caprolactone + H2O <=> 6-Hydroxyhexanoic acid (R03751, EC 3.1.1.17, 3.1.1.83). Catalysed by gluconolactonase: MWH26_19030; epsilon-lactone hydrolase: MWH26_11500.

This pathway is Caprolactam degradation - Hymenobacter sublimis.
KEGG pathway hsb00930
Class: Metabolism > Xenobiotics biodegradation and metabolism
